L-histidine degradation into L-glutamate in Micromonospora eburnea

Class: Amino-acid degradation. Proteins placed by automatic annotation (unreviewed entries).

Sub-pathway: N-formimidoyl-L-glutamate from L-histidine
Step 1 of 3: histidine ammonia-lyase (EC 4.3.1.3). Genes: GA0070604_1125 (A0A1C6TVJ8)
  L-histidine = trans-urocanate + NH4(+) [RHEA:21232]
Step 2 of 3: urocanate hydratase (EC 4.2.1.49). Genes: hutU (GA0070604_1129, A0A1C6TVZ1)
  4-imidazolone-5-propanoate = trans-urocanate + H2O [RHEA:13101]
Step 3 of 3: imidazolonepropionase (EC 3.5.2.7). Genes: hutI (GA0070604_1126, A0A1C6TVL7)
  4-imidazolone-5-propanoate + H2O = N-formimidoyl-L-glutamate [RHEA:23660]
